L-proline biosynthesis in Devosia marina

Class: Amino-acid biosynthesis. Proteins placed by automatic annotation (unreviewed entries).

Sub-pathway: L-glutamate 5-semialdehyde from L-glutamate
Step 1 of 2: glutamate 5-kinase (EC 2.7.2.11). Genes: proB (GO014_09830, A0A7X3K459)
  L-glutamate + ATP = L-glutamyl 5-phosphate + ADP [RHEA:14877]
Step 2 of 2: glutamate-5-semialdehyde dehydrogenase (EC 1.2.1.41). Genes: proA (GO014_09825, A0A7X3FR94)
  L-glutamate 5-semialdehyde + phosphate + NADP(+) = L-glutamyl 5-phosphate + NADPH + H(+) [RHEA:19541]

Sub-pathway: L-proline from L-glutamate 5-semialdehyde
Step 1 of 1: pyrroline-5-carboxylate reductase (EC 1.5.1.2). Genes: proC (GO014_16525, A0A7X3FU13)
  L-proline + NAD(+) = (S)-1-pyrroline-5-carboxylate + NADH + 2 H(+) [RHEA:14105]
  L-proline + NADP(+) = (S)-1-pyrroline-5-carboxylate + NADPH + 2 H(+) [RHEA:14109]
